# Salmonella enterica subsp. enterica serovar Newport str. CVM 22425

Carbohydrate-active enzymes of this genome, by CAZy family (locus or protein name [GenBank protein]).
Taxonomy ID: 796730
Lineage: cellular organisms; Bacteria; Pseudomonadati; Pseudomonadota; Gammaproteobacteria; Enterobacterales; Enterobacteriaceae; Salmonella; Salmonella enterica; Salmonella enterica subsp. enterica; Salmonella enterica subsp. enterica serovar Newport
Glycoside Hydrolases (GH) in 51 proteins; GlycosylTransferases (GT) in 50 proteins; Carbohydrate Esterases (CE) in 3 proteins; Carbohydrate-Binding Modules (CBM) in 12 proteins

GH1
  SEEN425_013560 [AJB05508.1]
  SEEN425_017140 [AJB06190.1]
GH3
  SEEN425_004515 [AJB03817.1]
  SEEN425_009405 [AJB04737.1]
GH4
  SEEN425_005050 [AJB03917.1]
  SEEN425_019925 [AJB06693.1]
GH13
  SEEN425_020660 [AJB06832.1]
  SEEN425_008350 [AJB04541.1]
  SEEN425_016600 (MalS) [AJB06084.1]
  SEEN425_006265 [AJB04150.1]
GH18+CBM5
  SEEN425_021450 [AJB06982.1]
GH19
  SEEN425_007895 (fragment) [AJB04457.1]
GH19+CBM73
  SEEN425_022545 [AJB07195.1]
GH23
  SEEN425_013900 (MltC) [AJB05574.1]
  SEEN425_003840 [AJB03688.1]
  SEEN425_012640 [AJB05330.1]
  SEEN425_019515 [AJB06614.1]
  SEEN425_021280 [AJB06948.1]
  SEEN425_007500 [AJB04384.1]
GH23+CBM50+CBM50
  SEEN425_022680 (MltD) [AJB07216.1]
GH24
  SEEN425_002190 [AJB03372.1]
  SEEN425_003750 [AJB03671.1]
  SEEN425_011635 [AJB05148.1]
  SEEN425_016315 (fragment) [AJB06030.1]
  SEEN425_003320 [AJB03590.1]
  SEEN425_018660 [AJB06464.1]
GH31
  SEEN425_018305 [AJB06398.1]
  SEEN425_017025 [AJB06169.1]
  SEEN425_021570 [AJB07006.1]
GH33
  SEEN425_004725 [AJB03854.1]
GH37
  SEEN425_016305 (TreF) [AJB06028.1]
  SEEN425_007485 (TreA) [AJB04381.1]
GH43
  SEEN425_022110 [AJB07110.1]
GH73
  SEEN425_004380 (FlgJ) [AJB03790.1]
  SEEN425_016595 [AJB06083.1]
GH77
  SEEN425_015885 (MalQ) [AJB05947.1]
GH102
  SEEN425_013230 (MltA) [AJB05446.1]
GH103
  SEEN425_012410 [AJB05284.1]
GH105
  SEEN425_008105 [AJB04496.1]
GH108
  SEEN425_021440 [AJB06980.1]
GH127
  SEEN425_016675 [AJB06099.1]
GH186
  SEEN425_004220 (MdoG) [AJB03759.1]
  SEEN425_006585 (MdoD) [AJB04211.1]
GHnc
  SEEN425_00475 [AIT44217.1]
  SEEN425_017280 [AJB06214.1]
  SEEN425_004465 [AJB03807.1]
GT1
  SEEN425_012115 [AJB05233.1]
GT2
  SEEN425_001655 [AJB03283.1]
  SEEN425_019450 [AJB06602.1]
  SEEN425_004225 [AJB03760.1]
  SEEN425_016815 [AJB06127.1]
  SEEN425_010020 [AJB04849.1]
  SEEN425_001635 [AJB03279.1]
  SEEN425_009010 [AJB04662.1]
  SEEN425_000810 [AJB03128.1]
  SEEN425_009015 [AJB04663.1]
  SEEN425_016385 (BcsA) [AJB06043.1]
  SEEN425_009155 [AJB04690.1]
  SEEN425_009135 [AJB04686.1]
GT4
  SEEN425_009000 [AJB04660.1]
  SEEN425_009080 [AJB04675.1]
  SEEN425_001640 [AJB03280.1]
  SEEN425_007820 (fragment) [AJB04446.1]
  SEEN425_009145 [AJB04688.1]
  SEEN425_016890 [AJB06142.1]
  SEEN425_008995 [AJB04659.1]
  SEEN425_007825 (fragment) [AJB04447.1]
  SEEN425_016875 [AJB06139.1]
  SEEN425_016850 [AJB06134.1]
  SEEN425_009110 [AJB04681.1]
GT8
  SEEN425_016865 [AJB06137.1]
  SEEN425_016880 [AJB06140.1]
  SEEN425_016870 [AJB06138.1]
GT9
  SEEN425_016895 [AJB06143.1]
  SEEN425_016840 [AJB06132.1]
  SEEN425_016835 [AJB06131.1]
GT19
  SEEN425_022525 (LpxB) [AJB07191.1]
GT20
  SEEN425_008185 [AJB04511.1]
GT26
  SEEN425_017910 [AJB06328.1]
GT28
  SEEN425_022005 (MurG) [AJB07089.1]
GT30
  SEEN425_016900 [AJB06144.1]
GT35
  SEEN425_015955 [AJB05961.1]
  SEEN425_015890 [AJB05948.1]
GT51
  SEEN425_011210 [AJB05070.1]
  SEEN425_015785 (MrcA) [AJB05927.1]
  SEEN425_014960 (MtgA) [AJB05774.1]
  SEEN425_022330 (MrcB) [AJB07152.1]
GT56
  SEEN425_017900 [AJB06326.1]
GT73
  SEEN425_016855 [AJB06135.1]
GT83
  SEEN425_010035 (ArnT) [AJB04852.1]
GT119
  SEEN425_022000 [AJB07088.1]
  SEEN425_001220 [AJB03207.1]
GT120
  SEEN425_017905 [AJB06327.1]
GT121
  SEEN425_016845 [AJB06133.1]
  SEEN425_009005 [AJB04661.1]
GTnc
  SEEN425_001660 [AJB03284.1]
CE8
  SEEN425_001980 [AJB03336.1]
CE9
  SEEN425_001445 (NagA) [AJB03244.1]
CE11
  SEEN425_022035 (LpxC) [AJB07095.1]
CBM34+GH13
  SEEN425_000035 [AJB02979.1]
CBM48+GH13
  SEEN425_015975 [AJB05964.1]
  SEEN425_006260 [AJB04149.1]
  SEEN425_006270 [AJB04151.1]
  SEEN425_015970 [AJB05963.1]
CBM50
  SEEN425_013490 [AJB05494.1]
  SEEN425_012225 [AJB05253.1]
  SEEN425_012890 (NlpD) [AJB05379.1]
  SEEN425_008000 [AJB04475.1]